MapMan bin: Protein modification > phosphorylation > protein aspartate phosphatase superfamily > FCP phosphatase families > subcluster B phosphatase
Species: Secale cereale
Database: MapMan bin assignment (PLAZA 5.0)
Identifier: 18.4.26.1.1
Parent bin: Protein modification > phosphorylation > protein aspartate phosphatase superfamily > FCP phosphatase families

Genes assigned to this bin (5):
GWHGASIY036899, GWHGASIY043878, GWHGASIY015243, GWHGASIY015448, GWHGASIY021139
